Organism: Physcomitrium patens
Source: MapMan bin assignment (MapMan store resource 542)

Genes assigned to this bin (2):
- pp3c8_14970v3.1
- pp3c24_5960v3.1

MapMan bin: Chromatin organisation > histone chaperone activities > histone chaperone (NASP)
Identifier: 12.2.5
Parent bin: Chromatin organisation > histone chaperone activities
